L-leucine biosynthesis in Pseudomonas reidholzensis

Class: Amino-acid biosynthesis. Proteins placed by automatic annotation (unreviewed entries).

Sub-pathway: L-leucine from 3-methyl-2-oxobutanoate
Step 1 of 4: 2-isopropylmalate synthase (EC 2.3.3.13). Genes: leuA (CCOS865_04580, A0A383RZF7)
  3-methyl-2-oxobutanoate + acetyl-CoA + H2O = (2S)-2-isopropylmalate + CoA + H(+) [RHEA:21524]
Step 2 of 4: 3-isopropylmalate dehydratase (EC 4.2.1.33). Genes: leuD (CCOS865_01509, A0A383RQD9), leuC (CCOS865_01508, A0A383RS33)
  (2R,3S)-3-isopropylmalate = (2S)-2-isopropylmalate [RHEA:32287]
Step 3 of 4: 3-isopropylmalate dehydrogenase (EC 1.1.1.85). Genes: leuB (CCOS865_01511, A0A383RRI3)
  (2R,3S)-3-isopropylmalate + NAD(+) = 4-methyl-2-oxopentanoate + CO2 + NADH [RHEA:32271]
Step 4 of 4: branched-chain-amino-acid transaminase (EC 2.6.1.42). Genes: ilvE (CCOS865_02765, A0A383RVS8)
  L-leucine + 2-oxoglutarate = 4-methyl-2-oxopentanoate + L-glutamate [RHEA:18321]
  L-valine + 2-oxoglutarate = 3-methyl-2-oxobutanoate + L-glutamate [RHEA:24813]
  L-isoleucine + 2-oxoglutarate = (S)-3-methyl-2-oxopentanoate + L-glutamate [RHEA:24801]
Step 4 of 4: branched-chain-amino-acid transaminase (EC 2.6.1.42). Genes: ilvE (CCOS865_01129, A0A383RP87)
  L-isoleucine + 2-oxoglutarate = (S)-3-methyl-2-oxopentanoate + L-glutamate [RHEA:24801]
  L-leucine + 2-oxoglutarate = 4-methyl-2-oxopentanoate + L-glutamate [RHEA:18321]
  L-valine + 2-oxoglutarate = 3-methyl-2-oxobutanoate + L-glutamate [RHEA:24813]
